One subsystem of 293424.3 (emmamglass/bacterialvaginosis_interactions), a genome-scale metabolic model of uncultured Gardnerella sp.: 7 reactions and 6 genes.
The model file names no subsystems; reactions are grouped by the subsystem or pathway that their identifiers have in BiGG, VMH, KEGG or MetaCyc, so a group may be only a fragment of its pathway.
Identifiers like gva:HMPREF0424_1234 are KEGG genes, often of other species, which seem to stand in for this genome's matching genes.

reaction | equation | compartment | EC | gene rule | PMID
1.1.1.8-RXN | Glycerol-3-phosphate + NAD <-> Glycerone-phosphate + NADH + H+ | cytosol | 1.1.1.8, 1.1.1.94 | gva:HMPREF0424_1234 | -
Glycerol-3-Phosphate Dehydrogenase (Nad(P)+)-(Nadp) | NADP + Glycerol-3-phosphate <-> NADPH + H+ + Glycerone-phosphate | cytosol | 1.1.1.94 | gva:HMPREF0424_1234 | -
CTP:phosphatidate cytidyltransferase | CTP + 1,2-diacyl-sn-glycerol 3-phosphate <-> PPi + CDP-diacylglycerol | cytosol | 2.7.7.41 | gva:HMPREF0424_0805 | -
Cdp-Diacylglycerol:Phosphatidylglycerol 3-Phosphatidyltransferase | CDP-diacylglycerol + Phosphatidylglycerol <-> Cardiolipin + CMP + H+ | cytosol | 2.7.8.- | gva:HMPREF0424_0802 | -
cardiolipin synthase | 2 Phosphatidylglycerol <-> Glycerol + Cardiolipin | cytosol | 2.7.8.- | xph:XppCFBP6546_13635 | -
CDPdiacylglycerol:sn-glycerol-3-phosphate 3-phosphatidyltransferase | Glycerol-3-phosphate + CDP-diacylglycerol <-> Phosphatidylglycerophosphate + CMP + H+ | cytosol | 2.7.8.5 | gva:HMPREF0424_1023 or gva:HMPREF0424_0840 | -
CTP:sn-glycerol-3-phosphate cytidylyltransferase | CTP + Glycerol-3-phosphate <-> CDPglycerol + PPi | cytosol | 2.7.7.39 | - | -

Genes: gva:HMPREF0424_1234, gva:HMPREF0424_0802, gva:HMPREF0424_1023, gva:HMPREF0424_0840, gva:HMPREF0424_0805, xph:XppCFBP6546_13635

Subsystem: Glycerophospholipid metabolism